Degradation of flavonoids - Echinicola vietnamensis
KEGG pathway evi00946
Organism: Echinicola vietnamensis (Prokaryotes > Bacteria > Bacteroidota > Echinicola)
Projected from a reference pathway through KEGG orthologs, so not all of it need apply to this organism.
Class: Metabolism > Biosynthesis of other secondary metabolites

Flavonoids are polyphenolic compounds with the C6-C3-C6 skeleton structure. Natural flavonoids, including their O-glycoside and C-glycoside forms, are synthesized as plant secondary metabolites and thus ubiquitously found in foods of plant origin. Because of the potential health benefits of dietary flavonoids, there has been much interest in characterizing the involvement of gut microbiome and identifying key metabolites and their interactions. For example, equol metabolized from soy products is known to have estrogenic activity.

## Reactions
* Daidzin => Daidzein. Daidzin + H2O <=> Daidzein + beta-D-Glucose (R13051, EC 3.2.1.21). Catalysed by beta-glucosidase: Echvi_0398, Echvi_2491, Echvi_2675.
* Genistin => Genistein. Genistin + H2O <=> Genistein + beta-D-Glucose (R13052, EC 3.2.1.21). Catalysed by beta-glucosidase: Echvi_0398, Echvi_2491, Echvi_2675.
* Rutin => Isoquercitrin. Rutin + H2O <=> Isoquercitrin + beta-L-Rhamnose (R13063, EC 3.2.1.40). Catalysed by alpha-L-rhamnosidase: Echvi_0916, Echvi_0927, Echvi_1681, Echvi_3982.
* Isoquercitrin => Quercetin. Isoquercitrin + H2O <=> Quercetin + beta-D-Glucose (R13065, EC 3.2.1.21). Catalysed by beta-glucosidase: Echvi_0398, Echvi_2491, Echvi_2675.
* Naringin => Naringenin 7-O-beta-D-glucoside. Naringin + H2O <=> Naringenin 7-O-beta-D-glucoside + beta-L-Rhamnose (R13064, EC 3.2.1.40). Catalysed by alpha-L-rhamnosidase: Echvi_0916, Echvi_0927, Echvi_1681, Echvi_3982.
* Naringenin 7-O-beta-D-glucoside => Naringenin. Naringenin 7-O-beta-D-glucoside + H2O <=> Naringenin + beta-D-Glucose (R13081, EC 3.2.1.21). Catalysed by beta-glucosidase: Echvi_0398, Echvi_2491, Echvi_2675.
